Organism: Punica granatum
Source: MapMan bin assignment (PLAZA 5.0)

Biosynthetic protein (2):
PGR031G3433, PGR042G1198

Hydoxyethylthiazole kinase (1):
PGR083G1840

MapMan bin: Coenzyme metabolism > thiamine pyrophosphate biosynthesis > thiazole biosynthesis
Identifier: 7.2.2
Parent bin: Coenzyme metabolism > thiamine pyrophosphate biosynthesis
Child terms with annotated genes: Coenzyme metabolism > thiamine pyrophosphate biosynthesis > thiazole biosynthesis > biosynthetic protein (Thi4) (2); Coenzyme metabolism > thiamine pyrophosphate biosynthesis > thiazole biosynthesis > hydoxyethylthiazole kinase (1)
